Organism: Pandion haliaetus. Proteins placed by automatic annotation (unreviewed entries).

Member: gamma-glutamyltransferase (EC 2.3.2.2); glutathione gamma-glutamate hydrolase (EC 3.4.19.13). Genes: Ggt5 (PANHAL_R10294, A0A7L2WYL9)
  an N-terminal (5-L-glutamyl)-[peptide] + an alpha-amino acid = 5-L-glutamyl amino acid + an N-terminal L-alpha-aminoacyl-[peptide] [RHEA:23904]
  glutathione + H2O = L-cysteinylglycine + L-glutamate [RHEA:28807]
  an S-substituted glutathione + H2O = an S-substituted L-cysteinylglycine + L-glutamate [RHEA:59468]
Member: gamma-glutamyltransferase (EC 2.3.2.2); glutathione gamma-glutamate hydrolase (EC 3.4.19.13). Genes: Ggt1 (PANHAL_R02285, A0A7L2W6R5)
  an N-terminal (5-L-glutamyl)-[peptide] + an alpha-amino acid = 5-L-glutamyl amino acid + an N-terminal L-alpha-aminoacyl-[peptide] [RHEA:23904]
  an S-substituted glutathione + H2O = an S-substituted L-cysteinylglycine + L-glutamate [RHEA:59468]
  glutathione + H2O = L-cysteinylglycine + L-glutamate [RHEA:28807]

Pathway: glutathione metabolism (sulfur metabolism) in Pandion haliaetus.
